Organism: Paradevosia tibetensis. Proteins placed by automatic annotation (unreviewed entries).

Member: cytochrome-c oxidase (EC 7.1.1.9). Genes: ctaD (FNA67_05205, A0A5B9DKD0)
  4 Fe(II)-[cytochrome c] + O2 + 8 H(+)(in) = 4 Fe(III)-[cytochrome c] + 2 H2O + 4 H(+)(out) [RHEA:11436]

Pathway: oxidative phosphorylation (energy metabolism) in Paradevosia tibetensis.
